ecModel_batch_improved (Yeast-Species-GEMs, ec_Kluyveromyces_marxianus_GEM): Autophagy - yeast
Organism: Kluyveromyces marxianus
28 reactions and 9 genes.

1. serine palmitotransferase (r_0993), EC 2.3.1.50
   L-serine + palmitoyl-CoA => 3-ketosphinganine + CO2 + CoA  (endoplasmic reticulum)
   Genes: W0T5Y3_KLUMD and W0T3Y7_KLUMD

2. PI 3-P phosphatase (1-16:0, 2-16:1), cytoplasm (r_3120), EC 3.1.3.-, 3.1.3.36, 3.1.3.64
   H2O + 1-phosphatidyl-1D-myo-inositol 3-phosphate (1-16:0, 2-16:1) => phosphate + 1-phosphatidyl-1D-myo-inositol (1-16:0, 2-16:1)  (cytoplasm)
   Genes: W0TEM2_KLUMD or W0TF20_KLUMD or W0TDA7_KLUMD

3. PI 3-P phosphatase (1-16:1, 2-16:1), cytoplasm (r_3121), EC 3.1.3.-, 3.1.3.36, 3.1.3.64
   H2O + 1-phosphatidyl-1D-myo-inositol 3-phosphate (1-16:1, 2-16:1) => phosphate + 1-phosphatidyl-1D-myo-inositol (1-16:1, 2-16:1)  (cytoplasm)
   Genes: W0TEM2_KLUMD or W0TF20_KLUMD or W0TDA7_KLUMD

4. PI 3-P phosphatase (1-18:0, 2-16:1), cytoplasm (r_3122), EC 3.1.3.-, 3.1.3.36, 3.1.3.64
   H2O + 1-phosphatidyl-1D-myo-inositol 3-phosphate (1-18:0, 2-16:1) => phosphate + 1-phosphatidyl-1D-myo-inositol (1-18:0, 2-16:1)  (cytoplasm)
   Genes: W0TEM2_KLUMD or W0TF20_KLUMD or W0TDA7_KLUMD

5. PI 3-P phosphatase (1-18:1, 2-16:1), cytoplasm (r_3123), EC 3.1.3.-, 3.1.3.36, 3.1.3.64
   H2O + 1-phosphatidyl-1D-myo-inositol 3-phosphate (1-18:1, 2-16:1) => phosphate + 1-phosphatidyl-1D-myo-inositol (1-18:1, 2-16:1)  (cytoplasm)
   Genes: W0TEM2_KLUMD or W0TF20_KLUMD or W0TDA7_KLUMD

6. PI 3-P phosphatase (1-16:0, 2-18:1), cytoplasm (r_3124), EC 3.1.3.-, 3.1.3.36, 3.1.3.64
   H2O + 1-phosphatidyl-1D-myo-inositol 3-phosphate (1-16:0, 2-18:1) => phosphate + 1-phosphatidyl-1D-myo-inositol (1-16:0, 2-18:1)  (cytoplasm)
   Genes: W0TEM2_KLUMD or W0TF20_KLUMD or W0TDA7_KLUMD

7. PI 3-P phosphatase (1-16:1, 2-18:1), cytoplasm (r_3125), EC 3.1.3.-, 3.1.3.36, 3.1.3.64
   H2O + 1-phosphatidyl-1D-myo-inositol 3-phosphate (1-16:1, 2-18:1) => phosphate + 1-phosphatidyl-1D-myo-inositol (1-16:1, 2-18:1)  (cytoplasm)
   Genes: W0TEM2_KLUMD or W0TF20_KLUMD or W0TDA7_KLUMD

8. PI 3-P phosphatase (1-18:0, 2-18:1), cytoplasm (r_3126), EC 3.1.3.-, 3.1.3.36, 3.1.3.64
   H2O + 1-phosphatidyl-1D-myo-inositol 3-phosphate (1-18:0, 2-18:1) => phosphate + 1-phosphatidyl-1D-myo-inositol (1-18:0, 2-18:1)  (cytoplasm)
   Genes: W0TEM2_KLUMD or W0TF20_KLUMD or W0TDA7_KLUMD

9. PI 3-P phosphatase (1-18:1, 2-18:1), cytoplasm (r_3127), EC 3.1.3.-, 3.1.3.36, 3.1.3.64
   H2O + 1-phosphatidyl-1D-myo-inositol 3-phosphate (1-18:1, 2-18:1) => phosphate + 1-phosphatidyl-1D-myo-inositol (1-18:1, 2-18:1)  (cytoplasm)
   Genes: W0TEM2_KLUMD or W0TF20_KLUMD or W0TDA7_KLUMD

10. L-aspartate transport (r_1188)
   H+ [vacuole] + L-asparagine [vacuole] => H+ [cytoplasm] + L-asparagine [cytoplasm]
   Genes: W0TK55_KLUMD

11. L-glutamine transport (r_1198)
   H+ [vacuole] + L-glutamine [vacuole] => H+ [cytoplasm] + L-glutamine [cytoplasm]
   Genes: W0TK55_KLUMD

12. 4PP-IP5 pyrophosphorylation to 4,5-PP2-IP4 (No1) (r_0074No1)
   4-diphospho-1D-myo-inositol pentakisphosphate + ATP + 2 H+ + 7.8468e-07 prot_W0TB92 => 4,5-bis(diphospho)-1D-myo-inositol tetrakisphosphate + ADP + H2O  (cytoplasm)
   Genes: W0TB92_KLUMD

13. 5-diphosphoinositol-1,2,3,4,6-pentakisphosphate synthase (No1) (r_0083No1)
   ATP + H+ + myo-inositol hexakisphosphate + 7.8468e-07 prot_W0TB92 => 5-diphospho-1D-myo-inositol pentakisphosphate + ADP  (cytoplasm)
   Genes: W0TB92_KLUMD

14. 6PP-IP5 pyrophosphorylation to 5,6-PP2-IP4 (No1) (r_0093No1)
   6-diphospho-1D-myo-inositol pentakisphosphate + ATP + 2 H+ + 7.8468e-07 prot_W0TB92 => 5,6-bis(diphospho)-1D-myo-inositol tetrakisphosphate + ADP + H2O  (cytoplasm)
   Genes: W0TB92_KLUMD

15. diphosphoinositol-1,3,4,6-tetrakisphosphate synthase (No1) (r_0358No1)
   ATP + 5 H+ + myo-inositol 1,3,4,5,6-pentakisphosphate + 2 phosphate + 7.8468e-07 prot_W0TB92 => 5,6-bis(diphospho)-1D-myo-inositol tetrakisphosphate + ADP + 2 H2O  (cytoplasm)
   Genes: W0TB92_KLUMD

16. inositol-1,4,5-triphosphate 6-kinase, nucleus (No1) (r_0574No1)
   1D-myo-inositol 1,4,5-trisphosphate [nucleus] + ATP [nucleus] + H+ [nucleus] + 7.8468e-07 prot_W0TCN9 [cytoplasm] => 1D-myo-inositol 1,4,5,6-tetrakisphosphate [nucleus] + ADP [nucleus]
   Genes: W0TCN9_KLUMD

17. inositol-1,4,5,6- tetrakisphosphate 3-kinase, nucleus (No1) (r_0573No1)
   1D-myo-inositol 1,4,5,6-tetrakisphosphate [nucleus] + ATP [nucleus] + H+ [nucleus] + 7.8468e-07 prot_W0TCN9 [cytoplasm] => ADP [nucleus] + myo-inositol 1,3,4,5,6-pentakisphosphate [nucleus]
   Genes: W0TCN9_KLUMD

18. inositol-1,4,5-trisphosphate 3-kinase, nucleus (No1) (r_0575No1)
   1D-myo-inositol 1,4,5-trisphosphate [nucleus] + ATP [nucleus] + H+ [nucleus] + 7.8468e-07 prot_W0TCN9 [cytoplasm] => 1D-myo-inositol 1,3,4,5-tetrakisphosphate [nucleus] + ADP [nucleus]
   Genes: W0TCN9_KLUMD

19. inositol-1,3,4,5-triphosphate 6-kinase, nucleus (No1) (r_0572No1)
   1D-myo-inositol 1,3,4,5-tetrakisphosphate [nucleus] + ATP [nucleus] + H+ [nucleus] + 7.8468e-07 prot_W0TCN9 [cytoplasm] => ADP [nucleus] + myo-inositol 1,3,4,5,6-pentakisphosphate [nucleus]
   Genes: W0TCN9_KLUMD

20. L-isoleucine transport (r_1202)
   L-isoleucine [vacuole] => L-isoleucine [cytoplasm]
   Genes: W0T2N2_KLUMD

21. L-isoleucine transport (reversible) (r_1202_REV)
   L-isoleucine [cytoplasm] => L-isoleucine [vacuole]
   Genes: W0T2N2_KLUMD

22. L-isoleucine transport (r_1204)
   H+ [vacuole] + L-isoleucine [vacuole] => H+ [cytoplasm] + L-isoleucine [cytoplasm]
   Genes: W0TK55_KLUMD

23. L-leucine transport, vacuoluar (r_1208)
   L-leucine [vacuole] => L-leucine [cytoplasm]
   Genes: W0T2N2_KLUMD

24. L-leucine transport, vacuoluar (reversible) (r_1208_REV)
   L-leucine [cytoplasm] => L-leucine [vacuole]
   Genes: W0T2N2_KLUMD

25. L-leucine transport, vacuoluar (r_1210)
   H+ [vacuole] + L-leucine [vacuole] => H+ [cytoplasm] + L-leucine [cytoplasm]
   Genes: W0TK55_KLUMD

26. L-tyrosine transport (r_1220)
   L-tyrosine [vacuole] => L-tyrosine [cytoplasm]
   Genes: W0T2N2_KLUMD

27. L-tyrosine transport (reversible) (r_1220_REV)
   L-tyrosine [cytoplasm] => L-tyrosine [vacuole]
   Genes: W0T2N2_KLUMD

28. L-tyrosine transport (r_1222)
   H+ [vacuole] + L-tyrosine [vacuole] => H+ [cytoplasm] + L-tyrosine [cytoplasm]
   Genes: W0TK55_KLUMD

Genes: W0T5Y3_KLUMD, W0T3Y7_KLUMD, W0TEM2_KLUMD, W0TF20_KLUMD, W0TDA7_KLUMD, W0TK55_KLUMD, W0T2N2_KLUMD, W0TB92_KLUMD, W0TCN9_KLUMD